# Lipid metabolism > lipid trafficking > fatty acid export protein (FAX)

Organism: Elaeis guineensis
Source: MapMan bin assignment (PLAZA 5.0)

Genes assigned to this bin (5):
p5.00_sc00128_p0047, p5.00_sc00015_p0048, p5.00_sc00038_p0090, p5.00_sc00313_p0003, p5.00_sc00003_p0316

Identifier: 5.8.3
Parent bin: Lipid metabolism > lipid trafficking
